A KEGG organism pathway
Organism: Drosophila sechellia (Eukaryotes > Animals > Insects > Diptera)
Genes are placed on KEGG's reference pathway by orthology. The organism may not use every step.

## Reaction sequence 1 (genes listed for only part of it)
1) L-Methionine => S-Adenosyl-L-methionine. Orthophosphate + Diphosphate + S-Adenosyl-L-methionine <=> ATP + L-Methionine + H2O (R00177, EC 2.5.1.6). Catalysed by S-adenosylmethionine synthetase: Sam-S (6617200).
2) S-Adenosyl-L-methionine => S-Adenosyl-L-homocysteine. Reaction R04858. No gene is listed for this step.
3) S-Adenosyl-L-homocysteine => L-Homocysteine. S-Adenosyl-L-homocysteine + H2O <=> Adenosine + L-Homocysteine (R00192, EC 3.13.2.1). Catalysed by adenosylhomocysteinase: AhcyL1 (6610518), AhcyL2 (6616820), Ahcy (6620480).
4) L-Serine + L-Homocysteine => L-Cystathionine. L-Serine + L-Homocysteine <=> L-Cystathionine + H2O (R01290, EC 4.2.1.22). Catalysed by cystathionine beta-synthase: Cbs (6615182).

## Reaction sequence 2 (genes listed for only part of it)
1) L-Methionine => S-Adenosyl-L-methionine. Reaction R00177 (Sam-S), as in step 1 of reaction sequence 1.
2) S-Adenosyl-L-methionine => S-Adenosylmethioninamine. S-Adenosyl-L-methionine + H+ <=> S-Adenosylmethioninamine + CO2 (R00178, EC 4.1.1.50). Catalysed by S-adenosylmethionine decarboxylase: SamDC (6611967).
3) S-Adenosylmethioninamine => 5'-Methylthioadenosine. S-Adenosylmethioninamine + Putrescine <=> 5'-Methylthioadenosine + Spermidine (R01920, EC 2.5.1.16). Catalysed by spermidine synthase: SpdS (6607075).
4) 5'-Methylthioadenosine => 5-Methylthio-D-ribose. Reaction R01401. No gene is listed for this step.
5) 5-Methylthio-D-ribose => S-Methyl-5-thio-D-ribose 1-phosphate. Reaction R04143. No gene is listed for this step.
* Alternative to steps 4-5: 5'-Methylthioadenosine => S-Methyl-5-thio-D-ribose 1-phosphate. 5'-Methylthioadenosine + Orthophosphate <=> Adenine + S-Methyl-5-thio-D-ribose 1-phosphate (R01402, EC 2.4.2.28). Catalysed by 5'-methylthioadenosine phosphorylase: Mtap (6609590), 6619634.
6) S-Methyl-5-thio-D-ribose 1-phosphate <=> S-Methyl-5-thio-D-ribulose 1-phosphate (R04420, EC 5.3.1.23). Catalysed by methylthioribose-1-phosphate isomerase: 6612986.
7) S-Methyl-5-thio-D-ribulose 1-phosphate => 2,3-Diketo-5-methylthiopentyl-1-phosphate. S-Methyl-5-thio-D-ribulose 1-phosphate <=> 2,3-Diketo-5-methylthiopentyl-1-phosphate + H2O (R07392, EC 4.2.1.109). Catalysed by methylthioribulose-1-phosphate dehydratase: 6618451.
8) 2,3-Diketo-5-methylthiopentyl-1-phosphate => 2-Hydroxy-3-keto-5-methylthiopentenyl-1-phosphate. Reaction R07393. No gene is listed for this step.
9) 2-Hydroxy-3-keto-5-methylthiopentenyl-1-phosphate => 1,2-Dihydroxy-5-(methylthio)pent-1-en-3-one. Reaction R07394. No gene is listed for this step.
* Alternative to steps 8-9: 2,3-Diketo-5-methylthiopentyl-1-phosphate => 1,2-Dihydroxy-5-(methylthio)pent-1-en-3-one. 2,3-Diketo-5-methylthiopentyl-1-phosphate + H2O <=> 1,2-Dihydroxy-5-(methylthio)pent-1-en-3-one + Orthophosphate (R07395, EC 3.1.3.77). Catalysed by enolase-phosphatase E1: Enoph (6613917).
10) 1,2-Dihydroxy-5-(methylthio)pent-1-en-3-one => 4-Methylthio-2-oxobutanoic acid. 1,2-Dihydroxy-5-(methylthio)pent-1-en-3-one + Oxygen <=> 4-Methylthio-2-oxobutanoic acid + Formate (R07364, EC 1.13.11.54). Catalysed by 1,2-dihydroxy-3-keto-5-methylthiopentene dioxygenase: Adi1 (6605174).
11) 4-Methylthio-2-oxobutanoic acid => L-Methionine. 4-Methylthio-2-oxobutanoic acid + L-Glutamate <=> L-Methionine + 2-Oxoglutarate (R07396, EC 2.6.1.5). Catalysed by tyrosine aminotransferase: Tat (6618523).

## Further reactions
* L-Cystathionine => L-Homocysteine. L-Cystathionine + H2O <=> L-Homocysteine + Ammonia + Pyruvate (R01286, EC 4.4.1.13). Catalysed by kynurenine---oxoglutarate transaminase / cysteine-S-conjugate beta-lyase / glutamine---phenylpyruvate transaminase: Kyat (6606764).
* L-Cystathionine <=> L-Cysteine. L-Cystathionine + H2O <=> L-Cysteine + Ammonia + 2-Oxobutanoate (R01001, EC 4.4.1.1). Catalysed by cystathionine gamma-lyase: Cth (6609825).
* S-Adenosyl-L-methionine => S-Adenosyl-L-homocysteine. S-Adenosyl-L-methionine + Glycine <=> S-Adenosyl-L-homocysteine + Sarcosine (R00367, EC 2.1.1.20). Catalysed by glycine N-methyltransferase: Gnmt (6606629).
* S-Adenosylmethioninamine => 5'-Methylthioadenosine. S-Adenosylmethioninamine + Spermidine <=> 5'-Methylthioadenosine + Spermine (R02869, EC 2.5.1.22). Catalysed by spermine synthase: Sms (6605422).
* 1,2-Dihydroxy-5-(methylthio)pent-1-en-3-one => 3-(Methylthio)propanoate. 1,2-Dihydroxy-5-(methylthio)pent-1-en-3-one + Oxygen <=> 3-(Methylthio)propanoate + Formate + CO (R07363, EC 1.13.11.53). Catalysed by 1,2-dihydroxy-3-keto-5-methylthiopentene dioxygenase: Adi1.
* L-Homocysteine => L-Methionine. S-Methyl-L-methionine + L-Homocysteine <=> 2 L-Methionine (R11063, EC 2.1.1.10). Catalysed by homocysteine S-methyltransferase: 6614609, Bhmt (6614610).
* 2-Oxobutanoate <=> (S)-2-Aminobutanoate. (S)-2-Aminobutanoate + 2-Oxoglutarate <=> 2-Oxobutanoate + L-Glutamate (R10991, EC 2.6.1.42). Catalysed by branched-chain amino acid aminotransferase: Bcat (6618675).
* (S)-2-Aminobutanoate => gamma-L-Glutamyl-L-2-aminobutyrate. ATP + L-Glutamate + (S)-2-Aminobutanoate <=> ADP + Orthophosphate + gamma-L-Glutamyl-L-2-aminobutyrate (R10993, EC 6.3.2.2). Catalysed by glutamate---cysteine ligase catalytic subunit: Gclc (6620164); glutamate---cysteine ligase regulatory subunit: Gclm (6607472).
* gamma-L-Glutamyl-L-2-aminobutyrate => Ophthalmate. ATP + gamma-L-Glutamyl-L-2-aminobutyrate + Glycine <=> ADP + Orthophosphate + Ophthalmate (R10994, EC 6.3.2.3). Catalysed by glutathione synthase: Gss2 (6614800).
* 2-Oxobutanoate <=> (S)-2-Aminobutanoate. L-Alanine + 2-Oxobutanoate <=> Pyruvate + (S)-2-Aminobutanoate (R10992, EC 2.6.1.44). Catalysed by alanine-glyoxylate transaminase / (R)-3-amino-2-methylpropionate-pyruvate transaminase: 6616589.
* L-Cysteine <=> Pyruvate. L-Cysteine + H2O <=> Hydrogen sulfide + Pyruvate + Ammonia (R00782, EC 4.4.1.1, 4.4.1.13). Catalysed by kynurenine---oxoglutarate transaminase / cysteine-S-conjugate beta-lyase / glutamine---phenylpyruvate transaminase: Kyat; cystathionine gamma-lyase: Cth.
* L-Cysteine => 3-Sulfino-L-alanine. L-Cysteine + Oxygen <=> 3-Sulfino-L-alanine (R00893, EC 1.13.11.20). Catalysed by cysteine dioxygenase: 6609821.
* 3-Sulfino-L-alanine => 3-Sulfinylpyruvate. 3-Sulfino-L-alanine + 2-Oxoglutarate <=> 3-Sulfinylpyruvate + L-Glutamate (R02619, EC 2.6.1.1). Catalysed by aspartate aminotransferase, cytoplasmic: Got1 (6609379); aspartate aminotransferase, mitochondrial: Got2 (6617429).
* Mercaptopyruvate => 3-Mercaptolactate. 3-Mercaptolactate + NAD+ <=> Mercaptopyruvate + NADH + H+ (R03104, EC 1.1.1.27). Catalysed by L-lactate dehydrogenase: 6609029, Ldh (6611012).
* L-Cysteine <=> Mercaptopyruvate. L-Cysteine + 2-Oxoglutarate <=> Mercaptopyruvate + Glutamate (R00896, EC 2.6.1.1). Catalysed by aspartate aminotransferase, cytoplasmic: Got1; aspartate aminotransferase, mitochondrial: Got2.
* L-Cysteate <=> 3-Sulfopyruvate. L-Cysteate + 2-Oxoglutarate <=> 3-Sulfopyruvate + L-Glutamate (R02433, EC 2.6.1.1). Catalysed by aspartate aminotransferase, cytoplasmic: Got1; aspartate aminotransferase, mitochondrial: Got2.
* L-Cystine => Thiocysteine. L-Cystine + H2O <=> Pyruvate + Ammonia + Thiocysteine (R02408, EC 4.4.1.1, 4.4.1.13). Catalysed by kynurenine---oxoglutarate transaminase / cysteine-S-conjugate beta-lyase / glutamine---phenylpyruvate transaminase: Kyat; cystathionine gamma-lyase: Cth.
* O-Phospho-L-serine <=> 3-Phosphonooxypyruvate. O-Phospho-L-serine + 2-Oxoglutarate <=> 3-Phosphonooxypyruvate + L-Glutamate (R04173, EC 2.6.1.52). Catalysed by phosphoserine aminotransferase: 6612670.
* 3-Phosphonooxypyruvate <=> 3-Phospho-D-glycerate. 3-Phospho-D-glycerate + NAD+ <=> 3-Phosphonooxypyruvate + NADH + H+ (R01513, EC 1.1.1.95). Catalysed by D-3-phosphoglycerate dehydrogenase / 2-oxoglutarate reductase: 6612132.
* (2R)-3-Sulfolactate <=> 3-Sulfopyruvate. (2R)-3-Sulfolactate + NAD+ <=> 3-Sulfopyruvate + NADH + H+ (R07136, EC 1.1.1.37). Catalysed by malate dehydrogenase: Mdh1 (6611987); malate dehydrogenase: 6605514, 6605515, Mdh2 (6616638).

This pathway is Cysteine and methionine metabolism - Drosophila sechellia.
KEGG pathway dse00270
Class: Metabolism > Amino acid metabolism

## Modules complete in this genome
* Methionine degradation (M00035)
* Cysteine biosynthesis, homocysteine + serine => cysteine (M00338)
